A KEGG organism pathway
Organism: Dechloromonas denitrificans (Prokaryotes > Bacteria > Betaproteobacteria > Dechloromonas)
The steps and any description are KEGG's general ones. This genome's genes are matched to them by orthology.

[Genes]
  rnc (KI615_11735): ribonuclease III [K03685; EC 3.1.26.3]
  orn (KI615_14145): oligoribonuclease [K13288; EC 3.1.-.-]
  KI615_09610: phosphotransferase [K07178; EC 2.7.11.1]

Name of this pathway: Ribosome biogenesis in eukaryotes - Dechloromonas denitrificans
KEGG pathway dden03008
Class: Genetic Information Processing > Translation
